7-cyano-7-deazaguanine biosynthesis in Paenibacillus psychroresistens

Class: Purine metabolism. Proteins placed by automatic annotation (unreviewed entries).

Member: 6-carboxytetrahydropterin synthase (EC 4.1.2.50). Genes: queD (EHS13_22260, A0A6B8RNP8)
  7,8-dihydroneopterin 3'-triphosphate + H2O = 6-carboxy-5,6,7,8-tetrahydropterin + triphosphate + acetaldehyde + 2 H(+) [RHEA:27966]
Member: 7-carboxy-7-deazaguanine synthase (EC 4.3.99.3). Genes: queE (EHS13_22255, A0A6B8RPI3)
  6-carboxy-5,6,7,8-tetrahydropterin + H(+) = 7-carboxy-7-carbaguanine + NH4(+) [RHEA:27974]
Member: 7-cyano-7-deazaguanine synthase (EC 6.3.4.20). Genes: queC (EHS13_22250, A0A6B8RNW9)
  7-carboxy-7-carbaguanine + NH4(+) + 2 ATP = 7-cyano-7-carbaguanine + 2 AMP + 2 diphosphate + 2 H(+) [RHEA:27982]
